Pathway: Fructose and mannose metabolism - Pseudogemmatithrix spongiicola
KEGG pathway pspc00051
Organism: Pseudogemmatithrix spongiicola (Prokaryotes > Bacteria > Gemmatimonadota > Pseudogemmatithrix)
Projected from a reference pathway through KEGG orthologs, so not all of it need apply to this organism.
Only part of this genome's gene assignments is listed here.
Class: Metabolism > Carbohydrate metabolism

[GDP-Man biosynthesis, Fru-6P => GDP-Man (module M01000, complete in this genome)]
1. D-Fructose 6-phosphate <=> D-Mannose 6-phosphate. Reaction R00772.
2. D-Mannose 6-phosphate <=> D-Mannose 1-phosphate (R01818, EC 5.4.2.8). Catalysed by phosphomannomutase: glmM (Strain318_002115); phosphomannomutase / phosphoglucomutase: Strain318_001493.
3. D-Mannose 1-phosphate => GDP-mannose. GTP + D-Mannose 1-phosphate <=> Diphosphate + GDP-mannose (R00885, EC 2.7.7.13). Catalysed by mannose-1-phosphate guanylyltransferase: Strain318_001372.

[Further reactions]
- GDP-mannose => GDP-4-dehydro-6-deoxy-D-mannose. GDP-mannose <=> GDP-4-dehydro-6-deoxy-D-mannose + H2O (R00888, EC 4.2.1.47). Catalysed by GDPmannose 4,6-dehydratase: gmd (Strain318_001837).
- D-Fructose 6-phosphate => D-Fructose 1,6-bisphosphate. ATP + D-Fructose 6-phosphate <=> ADP + D-Fructose 1,6-bisphosphate (R00756, EC 2.7.1.11). Catalysed by ATP-dependent phosphofructokinase / diphosphate-dependent phosphofructokinase: Strain318_002636.
- D-Fructose 1,6-bisphosphate => D-Fructose 6-phosphate. D-Fructose 1,6-bisphosphate + H2O <=> D-Fructose 6-phosphate + Orthophosphate (R00762, EC 3.1.3.11). Catalysed by fructose-1,6-bisphosphatase I: fbp (Strain318_001306).
- D-Fructose 6-phosphate <=> D-Fructose 1,6-bisphosphate. Diphosphate + D-Fructose 6-phosphate <=> Orthophosphate + D-Fructose 1,6-bisphosphate (R00764, EC 2.7.1.90). Catalysed by ATP-dependent phosphofructokinase / diphosphate-dependent phosphofructokinase: Strain318_002636.
- D-Glyceraldehyde 3-phosphate <=> Glycerone phosphate (R01015, EC 5.3.1.1). Catalysed by triosephosphate isomerase (TIM): tpiA (Strain318_001528).
- D-Mannose => D-Mannose 6-phosphate. Protein N(pi)-phospho-L-histidine + D-Mannose <=> Protein histidine + D-Mannose 6-phosphate (R02630, EC 2.7.1.191). Catalysed by mannose PTS system EIID component: Strain318_001326.
- D-Allose 6-phosphate <=> D-Allulose 6-phosphate (R09030, EC 5.3.1.6). Catalysed by ribose 5-phosphate isomerase B: rpiB (Strain318_001093).

[Modules complete in this genome]
- GDP-Man biosynthesis, Fru-6P => GDP-Man (M01000)
- GDP-D-Rha biosynthesis, GDP-Man => GDP-D-Rha (M01018)
